# Cell cycle - Caulobacter - Kaistia sp. 32K
KEGG pathway kai04112
Organism: Kaistia sp. 32K (Prokaryotes > Bacteria > Alphaproteobacteria > Kaistia)
Genes are placed on KEGG's reference pathway by orthology. The organism may not use every step.
Class: Cellular Processes > Cell growth and death

Cell cycle progression of Caulobacter crescentus is implemented by an elaborate transcriptional regulatory network. During the life cycle, Caulobacter divides asymmetrically producing two distinct cell types with specialized development programs. The sessile stalked cell immediately initiates a new round of division cycle, whereas the motile swarmer cell remains in the G1 phase for a defined interval before differentiating into the stalked cell and entering into the S phase. The division process is centered around three master regulator proteins, DnaA, GcrA, and CtrA. DnaA and GcrA together drive the synthesis of proteins needed to complete DNA replication. CtrA controls the transcription of a diverse group of genes, which are required for essential morphological, metabolic, and cell cycle events.

Interactions and regulation (reference wiring, genes placed by orthology):
- Key: -> activation, -| inhibition, => induced expression, =| repressed expression, --- binding, -+- dissociation, ..> indirect effect, -/- lost interaction, ... state change.
- dnaA => K32_02580 [gcrA]; K32_03180 [podJ]; K32_15270 [dnaB]
- K32_03180 [podJ] --- K32_14710 [pleC]/K32_19070 [pleC]
- K32_14710 [pleC]/K32_19070 [pleC] -| K32_35130 [divK] (dephosphorylation)
- K32_14710 [pleC]/K32_19070 [pleC] --- K32_13970 [divJ]
- K32_35130 [divK] -| K32_29620 [cckA]
- K32_29620 [cckA] -> K32_35180 [chpT] (phosphorylation)
- K32_35180 [chpT] -> ctrA (phosphorylation)
- K32_35180 [chpT] -| K32_36260 [cpdR] (phosphorylation)
- ctrA => K32_35130 [divK]; ftsQ; ftsZ; ftsA; ftsW; murG; K32_12130 [ccrM]; K32_37310 [flp]; K32_35760 [rcdA]
- ctrA =| K32_03180 [podJ]
- K32_13970 [divJ] -> K32_35130 [divK] (phosphorylation)
- K32_02580 [gcrA] => ctrA; K32_03180 [podJ]; K32_14710 [pleC]/K32_19070 [pleC]
- K32_02580 [gcrA] =| K32_15270 [dnaB]
- lon -| K32_12130 [ccrM]
- the complex of clpP + clpX -| ctrA
- the complex of clpP + clpX -| K32_36260 [cpdR]

Genes:
- lon (K32_23390): Lon protease [K01338; EC 3.4.21.53]
- clpP (K32_23410): ATP-dependent Clp protease proteolytic subunit [K01358; EC 3.4.21.92]
- dnaA (K32_46550): chromosomal replication initiator protein DnaA [K02313]
- K32_15270: replicative DNA helicase [K02314; EC 5.6.2.3]
- murG (K32_30480): UDP-N-acetylglucosamine--N-acetylmuramyl-(pentapeptide) pyrophosphoryl-undecaprenol N-acetylglucosamine transferase [K02563; EC 2.4.1.227]
- K32_37310: hypothetical protein [K02651]
- ftsZ (K32_30430): cell division protein FtsZ [K03531]
- clpX (K32_23400): ATP-dependent Clp protease ATP-binding subunit ClpX [K03544]
- ftsW (K32_30490): cell division protein FtsW [K03588; EC 2.4.99.28]
- ftsQ (K32_30450): cell division protein FtsQ [K03589]
- ftsA (K32_30440): cell division protein FtsA [K03590]
- K32_14710: PAS domain-containing sensor histidine kinase [K07716; EC 2.7.13.3]
- K32_19070: sensor histidine kinase [K07716; EC 2.7.13.3]
- K32_13970: PAS domain-containing sensor histidine kinase [K11357; EC 2.7.13.3]
- K32_35130: response regulator [K11443]
- K32_22930: zinc metalloprotease [K11749; EC 3.4.24.-]
- K32_12130: methyltransferase [K13581; EC 2.1.1.72]
- K32_03180: localization factor PodJL [K13582]
- K32_02580: GcrA cell cycle regulator [K13583]
- ctrA (K32_35170): DNA-binding response regulator [K13584]
- K32_29620: signal transduction histidine kinase [K13587; EC 2.7.13.3]
- K32_35180: histidine phosphotransferase [K13588]
- K32_36260: response regulator [K13589]
- K32_35760: regulator of CtrA degradation [K13592]
